Phospholipid metabolism in Streptococcus macacae NCTC 11558

Class: Lipid metabolism. Proteins placed by automatic annotation (unreviewed entries).

Member: acyl phosphate:glycerol-3-phosphate acyltransferase (EC 2.3.1.275). Genes: plsY (STRMA_0802, G5JUH5)
  an acyl phosphate + sn-glycerol 3-phosphate = a 1-acyl-sn-glycero-3-phosphate + phosphate [RHEA:34075]
Member: phosphate acyltransferase (EC 2.3.1.274). Genes: plsX (STRMA_1646, G5JXM2)
  a fatty acyl-[ACP] + phosphate = an acyl phosphate + holo-[ACP] [RHEA:42292]
